Clusters of the STRING functional association network
Organism: Gallus gallus

Mixed, incl. Inositol hexakisphosphate kinase activity, and Rap/ran-GAP: RAB40B, SLC18A1, LZTS1, DECR2, USP4, PLPPR5, IP6K2, KBTBD12, TMEM43, KLHDC8B, ARHGAP36, CDK15, KCNG3, VWC2, SPATA48, PPIP5K2, GPR89A, PLPPR4, IP6K3, USP19, PKDCC, PRR35, SIPA1L2, OSBPL8, ADIRF, WDR27, SHISA5, TOGARAM1, PPIP5K1, METRN, RNF123, INPP1, ENSGALP00000070777, IP6K1, SIPA1
Mixed, incl. Inositol hexakisphosphate kinase activity, and Lipid phosphatase activity: SLC18A1, LZTS1, USP4, PLPPR5, IP6K2, CDK15, PPIP5K2, GPR89A, PLPPR4, IP6K3, USP19, OSBPL8, ADIRF, SHISA5, PPIP5K1, RNF123, INPP1, IP6K1
Mixed, incl. Lipid phosphatase activity, and Protein localization to nuclear pore: SLC18A1, LZTS1, USP4, PLPPR5, CDK15, GPR89A, PLPPR4, USP19, OSBPL8, ADIRF, SHISA5, RNF123
Insulin effects increased synthesis of Xylulose-5-Phosphate, and Fructose 1,6-bisphosphate metabolic process: TKT, ALDOB, TALDO1, FBP2, PFKM
Mixed, incl. Aminergic neurotransmitter loading into synaptic vesicle, and Fez1: SLC18A1, LZTS1, PLPPR4, USP19, ADIRF, RNF123
Inositol hexakisphosphate 5-kinase activity, and Inositol bisphosphate phosphatase activity: IP6K2, PPIP5K2, IP6K3, PPIP5K1, INPP1, IP6K1
Mostly uncharacterized, incl. Rap/ran-GAP, and Cellularization cleavage furrow: RAB40B, DECR2, KBTBD12, TMEM43, KLHDC8B, ARHGAP36, KCNG3, VWC2, SPATA48, PKDCC, PRR35, SIPA1L2, WDR27, TOGARAM1, METRN, ENSGALP00000070777, SIPA1
Mostly uncharacterized, incl. Cellularization cleavage furrow, and 2,4-dienoyl-CoA reductase (NADPH) activity: DECR2, KBTBD12, TMEM43, KLHDC8B, ARHGAP36, KCNG3, VWC2, SPATA48, PKDCC, PRR35, TOGARAM1, ENSGALP00000070777
Mixed, incl. Cellularization cleavage furrow, and XMAP215/Dis1 proteins, such as Alp14 and XMAP215, increase microtubules dynamic polymerization rates by recruiting soluble αβ-tubulin via their conserved TOG domains to polymerizing microtubule plus ends.: KBTBD12, KLHDC8B, KCNG3, SPATA48, PRR35, TOGARAM1
Mixed, incl. Septin complex, and P21-Rho-binding domain: STOML1, ZNF385C, GDAP1L1, ECM2, SESN2-2, ZGPAT, EML5, SCCPDH, CDC42BPB, SEPTIN3, DACT1, SEPTIN10, ZNF341, CDC42EP4, IGSF6, CDC42SE1, CHCHD10, SEPT6, HEPACAM, PMEPA1, SEPT5, FOXS1, CDC42EP1, SEPT7, GMEB2, SEPT4, SEPTIN8, ARMH3, SEPTIN11, C9orf69, PHLDA1, MILR1, SEPT2L, YRDC, NKD1, SEPTIN2, BCL9L, FOXI2, STMN3, GMIP, PPP1R14B, SEPTIN9, TNFRSF19, LOC420030
Mostly uncharacterized, incl. Regulation of establishment of planar polarity, and B-cell lymphoma 9 protein: STOML1, GDAP1L1, ECM2, SESN2-2, ZGPAT, EML5, SCCPDH, DACT1, ZNF341, IGSF6, CHCHD10, HEPACAM, PMEPA1, FOXS1, GMEB2, PHLDA1, MILR1, YRDC, NKD1, BCL9L, STMN3, GMIP, PPP1R14B, TNFRSF19
Mostly uncharacterized, incl. Dapper, and B-cell lymphoma 9 protein: STOML1, ECM2, SESN2-2, SCCPDH, DACT1, IGSF6, CHCHD10, PHLDA1, MILR1, YRDC, NKD1, BCL9L, GMIP, PPP1R14B, TNFRSF19
Mixed, incl. Saccharopine dehydrogenase NADP binding domain, and Telomere recombination: STOML1, ECM2, SESN2-2, SCCPDH, IGSF6, CHCHD10, MILR1, YRDC, GMIP, PPP1R14B
Mixed, incl. Telomere recombination, and Regulation of protein localization to cell-cell junction: ECM2, IGSF6, MILR1, YRDC, GMIP
Mixed, incl. Dapper, and B-cell lymphoma 9 protein: DACT1, PHLDA1, NKD1, BCL9L, TNFRSF19
Mixed, incl. Stathmin family, and SAND domain: ZGPAT, ZNF341, FOXS1, GMEB2, STMN3
Septin complex, and Cdc42 effector: CDC42BPB, SEPTIN3, SEPTIN10, CDC42EP4, CDC42SE1, SEPT6, SEPT5, CDC42EP1, SEPT7, SEPT4, SEPTIN8, ARMH3, SEPTIN11, C9orf69, SEPT2L, SEPTIN2, SEPTIN9
Septin complex: SEPTIN10, SEPT6, SEPT5, SEPT7, SEPT4, SEPTIN8, SEPTIN11, SEPT2L, SEPTIN2, SEPTIN9
Septin complex: SEPT6, SEPT7, SEPT4, SEPTIN2, SEPTIN9
Mostly uncharacterized, incl. The ELM2 (Egl-27 and MTA1 homology 2) domain is a small domain of unknown function. It is found in the MTA1 protein that is part of the NuRD complex PUBMED:10226007. The domain is usually found to the N terminus of a myb-like DNA binding domain SANT ..., and CCDC85 family: DNTTIP1, GPATCH1, CCDC51, ELMSAN1, TRERF1, CCDC85C, ZBTB2, RMND1, CCDC170, ARMT1, MCF2L, LOC426615, ETV7, RPS19BP1, TMEM177, IQGAP3, C11H16ORF87, PODN, MPP7, DTWD1, ENSGALP00000071332, ENSGALP00000071681, ZNF71L
Mixed, incl. The ELM2 (Egl-27 and MTA1 homology 2) domain is a small domain of unknown function. It is found in the MTA1 protein that is part of the NuRD complex PUBMED:10226007. The domain is usually found to the N terminus of a myb-like DNA binding domain SANT ..., and CCDC85 family: DNTTIP1, CCDC51, ELMSAN1, TRERF1, CCDC85C, LOC426615, RPS19BP1, IQGAP3, C11H16ORF87, DTWD1, ENSGALP00000071681
The ELM2 (Egl-27 and MTA1 homology 2) domain is a small domain of unknown function. It is found in the MTA1 protein that is part of the NuRD complex PUBMED:10226007. The domain is usually found to the N terminus of a myb-like DNA binding domain SANT ..., and Mitochondrial ATP-gated potassium channel complex: CCDC51, ELMSAN1, TRERF1, LOC426615, C11H16ORF87, ENSGALP00000071681
Mixed, incl. CCDC85 family, and tRNA-uridine aminocarboxypropyltransferase activity: DNTTIP1, CCDC85C, RPS19BP1, IQGAP3, DTWD1
Phosphofructokinase activity: PFKFB2, HK1, PFKL, PFKP, PFKFB4
Mixed, incl. Oleic acid binding, and L27 domain, C-terminal: GPATCH1, ZBTB2, RMND1, CCDC170, ARMT1, MCF2L, ETV7, PODN, MPP7, ENSGALP00000071332
Mixed, incl. carboxyl-O-methyltransferase activity, and SAM / Pointed domain: ZBTB2, RMND1, CCDC170, ARMT1, ETV7
Mostly uncharacterized, incl. Predicted transmembrane and coiled-coil 2 protein, and Orphan nuclear receptor: KTN1, BTG4, TMCC1, CTBS, DLK2, CGGBP1, NR4A2, STAB1, TTC28, LCOR, NFIX, IGFN1, TMCC3, NKAIN1, ENSGALP00000068033, LYPLA2, UMODL1
Mixed, incl. BTG family, and Na,K-Atpase Interacting protein: KTN1, BTG4, DLK2, TTC28, IGFN1, NKAIN1
Predicted transmembrane and coiled-coil 2 protein, and Orphan nuclear receptor: TMCC1, NR4A2, TMCC3, ENSGALP00000068033, UMODL1
Mixed, incl. O-glycosylation of TSR domain-containing proteins, and Exonuclease domain in DNA-polymerase alpha and epsilon chain, ribonuclease T and other exonucleases: TSKU, C2CD4C, ADAMTS15, DUS3L, REXO5, ADAMTS14, BCCIP, FAM107A, ADAMTS7, STEAP1, TMEM179, ADAMTS3, PRSS12, THSD7B, ARHGEF33, SVEP1, RCAN2, GAS2L2, PNKD, THSD1, CD300LG, CCBE1, FBN3, ADAMTS1, ADAMTS10, PPHLN1, CCN3, ADAMTS4, ADAMTS17, RGS3, ABHD17A, ADAMTS19, SNRK, ADAMTS2, C22H2ORF42, THSD7A, ADAMTS9, SEMA5B, DAPK3, ADAMTSL2, ADAMTS8, REXO2, CAMK2N1, RSBN1L, ANP32B, SLC25A26, SPON2, SHISA3, SCAMP4, ADAMTS12, SEMA5A, ENSGALP00000067720, ADAMTSL5, ADAMTSL2L, TRARG1, ENSGALP00000070027, REXO1, REXO4, SPON1
Mixed, incl. O-glycosylation of TSR domain-containing proteins, and Lymph vessel morphogenesis: TSKU, C2CD4C, ADAMTS15, ADAMTS14, BCCIP, FAM107A, ADAMTS7, STEAP1, TMEM179, ADAMTS3, PRSS12, THSD7B, ARHGEF33, SVEP1, RCAN2, GAS2L2, PNKD, THSD1, CD300LG, CCBE1, FBN3, ADAMTS1, PPHLN1, CCN3, ADAMTS4, ADAMTS17, ADAMTS19, SNRK, ADAMTS2, THSD7A, ADAMTS9, SEMA5B, ADAMTSL2, ADAMTS8, CAMK2N1, SLC25A26, SPON2, SHISA3, ADAMTS12, SEMA5A, ADAMTSL5, ADAMTSL2L, TRARG1, SPON1
Mixed, incl. O-glycosylation of TSR domain-containing proteins, and Lymph vessel morphogenesis: TSKU, C2CD4C, ADAMTS15, ADAMTS14, BCCIP, ADAMTS7, STEAP1, TMEM179, ADAMTS3, PRSS12, ARHGEF33, SVEP1, GAS2L2, THSD1, CCBE1, FBN3, ADAMTS1, PPHLN1, CCN3, ADAMTS4, ADAMTS17, ADAMTS19, SNRK, ADAMTS2, THSD7A, ADAMTS9, SEMA5B, ADAMTSL2, ADAMTS8, CAMK2N1, SLC25A26, SPON2, SHISA3, ADAMTS12, SEMA5A, ADAMTSL5, ADAMTSL2L, SPON1
O-glycosylation of TSR domain-containing proteins, and Lymph vessel morphogenesis: TSKU, ADAMTS15, ADAMTS14, BCCIP, TMEM179, ADAMTS3, SVEP1, GAS2L2, THSD1, CCBE1, FBN3, ADAMTS1, PPHLN1, CCN3, ADAMTS4, ADAMTS17, ADAMTS19, SNRK, ADAMTS2, THSD7A, ADAMTS9, SEMA5B, ADAMTSL2, ADAMTS8, SLC25A26, SPON2, SHISA3, ADAMTS12, SEMA5A, ADAMTSL5, ADAMTSL2L, SPON1
O-glycosylation of TSR domain-containing proteins, and Lymph vessel morphogenesis: TSKU, ADAMTS15, ADAMTS14, ADAMTS3, SVEP1, THSD1, CCBE1, FBN3, ADAMTS1, CCN3, ADAMTS4, ADAMTS17, ADAMTS19, SNRK, ADAMTS2, SEMA5B, ADAMTSL2, ADAMTS8, SPON2, ADAMTS12, SEMA5A, ADAMTSL5, ADAMTSL2L, SPON1
O-glycosylation of TSR domain-containing proteins, and Spondin_N: ADAMTS15, THSD1, FBN3, ADAMTS1, CCN3, ADAMTS4, ADAMTS17, ADAMTS19, ADAMTS2, SEMA5B, ADAMTSL2, ADAMTS8, SPON2, SEMA5A, ADAMTSL5, ADAMTSL2L, SPON1
O-glycosylation of TSR domain-containing proteins: THSD1, FBN3, ADAMTS17, ADAMTS19, ADAMTS2, SEMA5B, ADAMTSL2, ADAMTS8, SPON2, SEMA5A, ADAMTSL5, SPON1
PLAC (protease and lacunin) domain, and Spondin_N: ADAMTS17, ADAMTS19, ADAMTS2, ADAMTSL2, ADAMTS8, SPON2
Galactose metabolism: ADPGK, HKDC1, G6PC2, LCT, AKR1B10, DERA, GCK, G6PC, GLB1, G6PC3, HK2
Mixed, incl. Protein localization to microtubule end, and Wnt and FGF inhibitory regulator: BCCIP, TMEM179, GAS2L2, THSD7A, SHISA3
Mixed, incl. Calcium/calmodulin-dependent protein kinase II inhibitor, and RhoGEF domain: C2CD4C, ADAMTS7, STEAP1, PRSS12, ARHGEF33, CAMK2N1
